Inositol phosphate metabolism - Kosakonia oryzae
KEGG pathway kor00562
Organism: Kosakonia oryzae (Prokaryotes > Bacteria > Enterobacteria > Kosakonia)
Projected from a reference pathway through KEGG orthologs, so not all of it need apply to this organism.
Class: Metabolism > Carbohydrate metabolism

## Reactions
1D-myo-Inositol 3-phosphate => myo-Inositol. 1D-myo-Inositol 3-phosphate + H2O <=> myo-Inositol + Orthophosphate (R01187, EC 3.1.3.25). Catalysed by myo-inositol-1(or 4)-monophosphatase: suhB (AWR26_06705), AWR26_23560.
Inositol 1-phosphate => myo-Inositol. Inositol 1-phosphate + H2O <=> myo-Inositol + Orthophosphate (R01185, EC 3.1.3.25). Catalysed by myo-inositol-1(or 4)-monophosphatase: suhB, AWR26_23560.
Glycerone phosphate => D-Glyceraldehyde 3-phosphate. D-Glyceraldehyde 3-phosphate <=> Glycerone phosphate (R01015, EC 5.3.1.1). Catalysed by triosephosphate isomerase (TIM): tpiA (AWR26_25680).
myo-Inositol 4-phosphate => myo-Inositol. myo-Inositol 4-phosphate + H2O <=> myo-Inositol + Orthophosphate (R01186, EC 3.1.3.25). Catalysed by myo-inositol-1(or 4)-monophosphatase: suhB, AWR26_23560.
